Amino acid metabolism > biosynthesis > pyruvate family > pyruvate-derived amino acids > leucine > 3-isopropylmalate dehydrogenase
Citrus clementina, MapMan bin assignment (PLAZA 5.0)

Identifier: 4.1.3.2.5.3
Parent bin: Amino acid metabolism > biosynthesis > pyruvate family > pyruvate-derived amino acids > leucine

Genes assigned to this bin (1):
- LOC18035857 (3-isopropylmalate dehydrogenase 2, chloroplastic)
